# Glyoxylate and dicarboxylate metabolism - Candidatus Thiothrix singaporensis
KEGG pathway this00630
Organism: Candidatus Thiothrix singaporensis (Prokaryotes > Bacteria > other Gammaproteobacteria > Thiothrix)
Genes are placed on KEGG's reference pathway by orthology. The organism may not use every step.
Class: Metabolism > Carbohydrate metabolism

[Photorespiration (module M00532, partly present)]
Step 1: D-Ribulose 1,5-bisphosphate => 2-Phosphoglycolate + 3-Phospho-D-glycerate. D-Ribulose 1,5-bisphosphate + Oxygen <=> 3-Phospho-D-glycerate + 2-Phosphoglycolate (R03140, EC 4.1.1.39). Catalysed by ribulose-bisphosphate carboxylase large chain: HZT40_06650; ribulose-bisphosphate carboxylase small chain: HZT40_07115.
Step 2: 2-Phosphoglycolate => Glycolate. 2-Phosphoglycolate + H2O <=> Glycolate + Orthophosphate (R01334, EC 3.1.3.18). Catalysed by phosphoglycolate phosphatase: HZT40_04675.
Step 3: Glycolate + Oxygen <=> Glyoxylate + Hydrogen peroxide (R00475, EC 1.1.3.15). Catalysed by glycolate dehydrogenase FAD-linked subunit: HZT40_05550; glycolate dehydrogenase iron-sulfur subunit: glcF (HZT40_05540).
Step 4: Hydrogen peroxide => Oxygen. Reaction R00009. No gene is listed for this step.
Step 5: From the product of step 3: Glyoxylate + L-Glutamate => 2-Oxoglutarate + Glycine. Glycine + 2-Oxoglutarate <=> Glyoxylate + L-Glutamate (R00372, EC 2.6.1.44). Catalysed by alanine-glyoxylate transaminase / serine-glyoxylate transaminase / serine-pyruvate transaminase: HZT40_15910, HZT40_05590.
Alternative to step 5: Glyoxylate => Glycine. L-Alanine + Glyoxylate <=> Pyruvate + Glycine (R00369, EC 2.6.1.44). Catalysed by alanine-glyoxylate transaminase / serine-glyoxylate transaminase / serine-pyruvate transaminase: HZT40_15910, HZT40_05590.
Step 6: Glycine => L-Serine. 5,10-Methylenetetrahydrofolate + Glycine + H2O <=> Tetrahydrofolate + L-Serine (R00945, EC 2.1.2.1). Catalysed by glycine hydroxymethyltransferase: HZT40_05080.
Step 7: L-Serine + Glyoxylate <=> Hydroxypyruvate + Glycine (R00588, EC 2.6.1.45). Catalysed by alanine-glyoxylate transaminase / serine-glyoxylate transaminase / serine-pyruvate transaminase: HZT40_15910, HZT40_05590.
Step 8: Hydroxypyruvate => D-Glycerate. D-Glycerate + NAD+ <=> Hydroxypyruvate + NADH + H+ (R01388, EC 1.1.1.29). Catalysed by glycerate dehydrogenase: HZT40_05580.
Step 9: D-Glycerate => 3-Phospho-D-glycerate. Reaction R01514. No gene is listed for this step.
Step 10: From the product of step 7: Glycine => Ammonia. Glycine + Tetrahydrofolate + NAD+ <=> 5,10-Methylenetetrahydrofolate + Ammonia + CO2 + NADH + H+ (R01221, EC 1.4.1.27). Catalysed by glycine cleavage system P protein (glycine dehydrogenase): gcvP (HZT40_14310); dihydrolipoyl dehydrogenase: lpdA (HZT40_18165), lpdA (HZT40_08380); glycine cleavage system T protein (aminomethyltransferase): gcvT (HZT40_14320); glycine cleavage system H protein: gcvH (HZT40_14315).

[Glyoxylate cycle (module M00012, partly present)]
Step 1: Acetyl-CoA + Oxaloacetate <=> Citrate. Citrate + CoA <=> Acetyl-CoA + H2O + Oxaloacetate (R00351, EC 2.3.3.1). Catalysed by citrate synthase: HZT40_08365.
Step 2: Citrate <=> cis-Aconitate. Citrate <=> cis-Aconitate + H2O (R01325, EC 4.2.1.3). Catalysed by aconitate hydratase 2 / 2-methylisocitrate dehydratase: acnB (HZT40_08360).
Step 3: cis-Aconitate <=> Isocitrate. Isocitrate <=> cis-Aconitate + H2O (R01900, EC 4.2.1.3). Catalysed by aconitate hydratase 2 / 2-methylisocitrate dehydratase: acnB.
Step 4: Isocitrate => Glyoxylate. Reaction R00479. No gene is listed for this step.
Step 5: Acetyl-CoA + Glyoxylate <=> (S)-Malate. (S)-Malate + CoA <=> Acetyl-CoA + H2O + Glyoxylate (R00472, EC 2.3.3.9). Catalysed by malate synthase: HZT40_17475.
Step 6: (S)-Malate <=> Oxaloacetate. Reaction R00342. No gene is listed for this step.

[Further reactions]
Acetyl-CoA => Acetoacetyl-CoA. 2 Acetyl-CoA <=> CoA + Acetoacetyl-CoA (R00238, EC 2.3.1.9). Catalysed by acetyl-CoA C-acetyltransferase: HZT40_02025, HZT40_06535.
Acetoacetyl-CoA => (R)-3-Hydroxybutanoyl-CoA. (R)-3-Hydroxybutanoyl-CoA + NADP+ <=> Acetoacetyl-CoA + NADPH + H+ (R01977, EC 1.1.1.36). Catalysed by acetoacetyl-CoA reductase: phbB (HZT40_02020).
Glycolate => Glyoxylate. Glycolate + Acceptor <=> Glyoxylate + Reduced acceptor (R00476, EC 1.1.99.14). Catalysed by glycolate dehydrogenase FAD-linked subunit: HZT40_05550; glycolate dehydrogenase iron-sulfur subunit: glcF.
Glycolate <=> Glyoxylate. Glycolate + NAD+ <=> Glyoxylate + NADH + H+ (R00717, EC 1.1.1.29). Catalysed by glycerate dehydrogenase: HZT40_05580.
L-Glutamate => L-Glutamine. ATP + L-Glutamate + Ammonia <=> ADP + Orthophosphate + L-Glutamine (R00253, EC 6.3.1.2). Catalysed by glutamine synthetase: HZT40_22840, glnA (HZT40_22835).
D-Glycerate <=> 2-Hydroxy-3-oxopropanoate. D-Glycerate + NAD+ <=> 2-Hydroxy-3-oxopropanoate + NADH + H+ (R01745, EC 1.1.1.60). Catalysed by 2-hydroxy-3-oxopropionate reductase: HZT40_07015.
D-Glycerate <=> 2-Hydroxy-3-oxopropanoate. D-Glycerate + NADP+ <=> 2-Hydroxy-3-oxopropanoate + NADPH + H+ (R01747, EC 1.1.1.60). Catalysed by 2-hydroxy-3-oxopropionate reductase: HZT40_07015.
D-Glycerate => 2-Phospho-D-glycerate. D-Glycerate + ATP <=> 2-Phospho-D-glycerate + ADP (R08572, EC 2.7.1.165). Catalysed by glycerate 2-kinase: HZT40_12330.
Acetate => Acetyl-CoA. ATP + Acetate + CoA <=> AMP + Diphosphate + Acetyl-CoA (R00235, EC 6.2.1.1). Catalysed by acetyl-CoA synthetase: acs (HZT40_15980).
N-Formylderivatives => Formate. 10-Formyltetrahydrofolate + H2O <=> Formate + Tetrahydrofolate (R00944, EC 3.5.1.10). Catalysed by formyltetrahydrofolate deformylase: purU (HZT40_21175).

[Compounds on the reference map, across all species]
Oxygen; CO2; Ammonia; Pyruvate; Acetyl-CoA; L-Glutamate; 2-Oxoglutarate; Hydrogen peroxide; Acetate; Oxaloacetate; Glycine; Succinate; Glyoxylate; Formate; L-Glutamine; L-Serine; Succinyl-CoA; Propanoyl-CoA; Glycerone phosphate; Butanoyl-CoA; (S)-Malate; Citrate; Glycolate; Hydroxypyruvate; 3-Phospho-D-glycerate; Oxalate; D-Glycerate; Glycolaldehyde; Isocitrate; Oxalyl-CoA; Acetoacetyl-CoA; cis-Aconitate; meso-Tartaric acid; 2-Phospho-D-glycerate; (S)-Methylmalonyl-CoA; Formyl-CoA; Crotonoyl-CoA; Pentanoyl-CoA; (R,R)-Tartaric acid; Dihydroxyfumarate; 2-Phosphoglycolate; 4-Hydroxy-2-oxoglutarate; 2-Hydroxy-3-oxopropanoate; D-Ribulose 1,5-bisphosphate; (R)-Methylmalonyl-CoA; Ethylene glycol; Mesaconate; 3-Ethylmalate; 3-Oxalomalate; 3-Propylmalate; Formyl phosphate; 2-Hydroxy-3-oxoadipate; 2-Hydroxy-3-oxosuccinate; trans-2,3-Epoxysuccinate; (R)-3-Hydroxybutanoyl-CoA; L-threo-3-Methylaspartate; L-Malyl-CoA; L-erythro-3-Methylmalyl-CoA; 2-Methylfumaryl-CoA; N-Formylderivatives; (2S)-Ethylmalonyl-CoA; (2S)-Methylsuccinyl-CoA; (2R)-Ethylmalonyl-CoA; D-Ribulose 1-phosphate

[Modules complete in this genome]
Glycine cleavage system (M00621)

[Related pathways]
Glycolysis / Gluconeogenesis; Citrate cycle (TCA cycle); Pentose phosphate pathway; Ascorbate and aldarate metabolism; Fatty acid degradation; Purine metabolism; Alanine, aspartate and glutamate metabolism; Glycine, serine and threonine metabolism; Pyruvate metabolism; Carbon fixation by Calvin cycle; Vitamin B6 metabolism; Nitrogen metabolism
